Alanine, aspartate and glutamate metabolism - Baekduia soli
KEGG pathway bsol00250
Organism: Baekduia soli (Prokaryotes > Bacteria > Actinomycetota > Baekduia)
Genes are placed on KEGG's reference pathway by orthology. The organism may not use every step.
Class: Metabolism > Amino acid metabolism

GABA (gamma-Aminobutyrate) shunt (module M00027, partly present):
(1) L-Glutamate => 4-Aminobutanoate. L-Glutamate <=> 4-Aminobutanoate + CO2 (R00261, EC 4.1.1.15). Catalysed by glutamate decarboxylase: FSW04_08650.
(2) 4-Aminobutanoate <=> Succinate semialdehyde. Reaction R01648 or R10178. No gene is listed for this step.
(3) Succinate semialdehyde => Succinate. Succinate semialdehyde + NAD+ + H2O <=> Succinate + NADH + H+ (R00713, EC 1.2.1.16). Catalysed by succinate-semialdehyde dehydrogenase / glutarate-semialdehyde dehydrogenase: FSW04_02940, FSW04_12710. Alternatively: Succinate semialdehyde + NADP+ + H2O <=> Succinate + NADPH + H+ (R00714, EC 1.2.1.16, 1.2.1.79). Catalysed by succinate-semialdehyde dehydrogenase / glutarate-semialdehyde dehydrogenase: FSW04_02940, FSW04_12710.

Further reactions:
L-Glutamate <=> Ammonia + 2-Oxoglutarate. L-Glutamate + NADP+ + H2O <=> 2-Oxoglutarate + Ammonia + NADPH + H+ (R00248, EC 1.4.1.13). Catalysed by glutamate synthase (NADPH) large chain: gltB (FSW04_22110); glutamate synthase (NADPH) small chain: FSW04_22105.
L-Glutamine + 2-Oxoglutarate => L-Glutamate. 2 L-Glutamate + NADP+ <=> L-Glutamine + 2-Oxoglutarate + NADPH + H+ (R00114, EC 1.4.1.13). Catalysed by glutamate synthase (NADPH) large chain: gltB; glutamate synthase (NADPH) small chain: FSW04_22105.
L-Glutamate => L-Glutamine. ATP + L-Glutamate + Ammonia <=> ADP + Orthophosphate + L-Glutamine (R00253, EC 6.3.1.2). Catalysed by glutamine synthetase: FSW04_23125, FSW04_01355, FSW04_01410, FSW04_11005, FSW04_11065.
L-Glutamine => Ammonia + L-Glutamate. L-Glutamine + H2O <=> L-Glutamate + Ammonia (R00256, EC 3.5.1.2, 6.3.5.5). Catalysed by carbamoyl-phosphate synthase large subunit: FSW04_04370; carbamoyl-phosphate synthase small subunit: carA (FSW04_15935); phosphoribosylformylglycinamidine synthase subunit PurQ / glutaminase: purQ (FSW04_04970).
L-Glutamine => Carbamoyl phosphate. 2 ATP + L-Glutamine + HCO3- + H2O <=> 2 ADP + Orthophosphate + L-Glutamate + Carbamoyl phosphate (R00575, EC 6.3.5.5). Catalysed by carbamoyl-phosphate synthase large subunit: FSW04_04370; carbamoyl-phosphate synthase small subunit: carA.
L-Glutamine => D-Glucosamine 6-phosphate. L-Glutamine + D-Fructose 6-phosphate <=> L-Glutamate + D-Glucosamine 6-phosphate (R00768, EC 2.6.1.16). Catalysed by glutamine---fructose-6-phosphate transaminase (isomerizing): glmS (FSW04_21740), FSW04_05880, FSW04_15040.
L-Glutamine => 5-Phosphoribosylamine. 5-Phosphoribosylamine + Diphosphate + L-Glutamate <=> L-Glutamine + 5-Phospho-alpha-D-ribose 1-diphosphate + H2O (R01072, EC 2.4.2.14). Catalysed by amidophosphoribosyltransferase: purF (FSW04_04985).
(S)-1-Pyrroline-5-carboxylate <=> L-Glutamate. (S)-1-Pyrroline-5-carboxylate + NAD+ + 2 H2O <=> L-Glutamate + NADH + H+ (R00707, EC 1.2.1.88). Catalysed by RHH-type transcriptional regulator, proline utilization regulon repressor / proline dehydrogenase / delta 1-pyrroline-5-carboxylate dehydrogenase: FSW04_17465.
(S)-1-Pyrroline-5-carboxylate <=> L-Glutamate. (S)-1-Pyrroline-5-carboxylate + NADP+ + 2 H2O <=> L-Glutamate + NADPH + H+ (R00708, EC 1.2.1.88). Catalysed by RHH-type transcriptional regulator, proline utilization regulon repressor / proline dehydrogenase / delta 1-pyrroline-5-carboxylate dehydrogenase: FSW04_17465.
Pyruvate => L-Alanine. L-Alanine + NAD+ + H2O <=> Pyruvate + Ammonia + NADH + H+ (R00396, EC 1.4.1.1). Catalysed by alanine dehydrogenase: FSW04_01010.
L-Aspartate <=> Oxaloacetate. L-Aspartate + 2-Oxoglutarate <=> Oxaloacetate + L-Glutamate (R00355, EC 2.6.1.1). Catalysed by aspartate aminotransferase: FSW04_20870.
L-Aspartate => Oxaloacetate. L-Aspartate + H2O + Oxygen <=> Oxaloacetate + Ammonia + Hydrogen peroxide (R00357, EC 1.4.3.16). Catalysed by L-aspartate oxidase: FSW04_21855.
L-Asparagine => L-Aspartate. L-Asparagine + H2O <=> L-Aspartate + Ammonia (R00485, EC 3.5.1.1). Catalysed by L-asparaginase: FSW04_19035, FSW04_02290.
L-Aspartate => N6-(1,2-Dicarboxyethyl)-AMP. GTP + IMP + L-Aspartate <=> GDP + Orthophosphate + N6-(1,2-Dicarboxyethyl)-AMP (R01135, EC 6.3.4.4). Catalysed by adenylosuccinate synthase: FSW04_03470.
N6-(1,2-Dicarboxyethyl)-AMP => Fumarate. N6-(1,2-Dicarboxyethyl)-AMP <=> Fumarate + AMP (R01083, EC 4.3.2.2). Catalysed by adenylosuccinate lyase: FSW04_04945.
L-Aspartate => N-Carbamoyl-L-aspartate. Carbamoyl phosphate + L-Aspartate <=> Orthophosphate + N-Carbamoyl-L-aspartate (R01397, EC 2.1.3.2). Catalysed by aspartate carbamoyltransferase catalytic subunit: FSW04_15925.
L-Aspartate => N-(L-Arginino)succinate. ATP + L-Citrulline + L-Aspartate <=> AMP + Diphosphate + N-(L-Arginino)succinate (R01954, EC 6.3.4.5). Catalysed by argininosuccinate synthase: FSW04_15455.
N-(L-Arginino)succinate => Fumarate. N-(L-Arginino)succinate <=> Fumarate + L-Arginine (R01086, EC 4.3.2.1). Catalysed by argininosuccinate lyase: argH (FSW04_17370).
